Aminobenzoate degradation - Thiomonas arsenitoxydans
KEGG pathway thi00627
Organism: Thiomonas arsenitoxydans (Prokaryotes > Bacteria > Betaproteobacteria > Thiomonas)
The steps and any description are KEGG's general ones. This genome's genes are matched to them by orthology.
Class: Metabolism > Xenobiotics biodegradation and metabolism

Reactions
Benzoyl phosphate => Benzoate. Benzoyl phosphate + H2O <=> Benzoate + Orthophosphate (R01421, EC 3.6.1.7). Catalysed by acylphosphatase: THI_0370.
Benzoate => Benzoyl-CoA. ATP + Benzoate + CoA <=> AMP + Diphosphate + Benzoyl-CoA (R01422, EC 6.2.1.25). Catalysed by benzoate-CoA ligase: badA (THI_0472).
Phenol => 4-Hydroxybenzoate. 4-Hydroxybenzoate <=> Phenol + CO2 (R01238, EC 4.1.1.61). Catalysed by flavin prenyltransferase: ubiX (THI_3034).
Crotonoyl-CoA => (S)-3-Hydroxybutanoyl-CoA. (S)-3-Hydroxybutanoyl-CoA <=> Crotonoyl-CoA + H2O (R03026, EC 4.2.1.17). Catalysed by enoyl-CoA hydratase: fadB (THI_0338).
Benzamide => Benzoate. Benzamide + H2O <=> Benzoate + Ammonia (R05590, EC 3.5.1.4). Catalysed by amidase: THI_3487.
3-Hydroxyaminophenol <=> Aminohydroquinone (R06988, EC 5.4.4.3). Catalysed by 3-(hydroxyamino)phenol mutase: glnA (THI_1815).
3-Hydroxyaminophenol <=> 4-Aminocatechol (R09284, EC 5.4.4.3). Catalysed by 3-(hydroxyamino)phenol mutase: glnA.
Links 4-Nitrobenzoate and 4-Hydroxylaminobenzoate. 4-Nitrobenzoate + 2 NADPH + 2 H+ <=> 4-Hydroxylaminobenzoate + 2 NADP+ + H2O (R13557, EC 1.7.1.-). Catalysed by 4-nitrobenzoate reductase: pnbA (THI_0564).
